D-alanine biosynthesis in Enterococcus florum

Class: Amino-acid biosynthesis. Proteins placed by automatic annotation (unreviewed entries).

Sub-pathway: D-alanine from L-alanine
Step 1 of 1: alanine racemase (EC 5.1.1.1). Genes: alr (NRIC_17850, A0A4P5PBP6)
  L-alanine = D-alanine [RHEA:20249]
